MapMan bin: RNA processing > organelle machinery > plastidial mRNA stabilisation
Species: Solanum tuberosum
Database: MapMan bin assignment (PLAZA 5.0)
Identifier: 16.11.2
Parent bin: RNA processing > organelle machinery
Child terms with annotated genes: RNA processing > organelle machinery > plastidial mRNA stabilisation > ribonucleoprotein (CP29) (2); RNA processing > organelle machinery > plastidial mRNA stabilisation > ribonucleoprotein (CP31) (1); RNA processing > organelle machinery > plastidial mRNA stabilisation > ribonucleoprotein (CP33a) (1); RNA processing > organelle machinery > plastidial mRNA stabilisation > ribonucleoprotein (CP33b) (1)

RNA processing > organelle machinery > plastidial mRNA stabilisation > ribonucleoprotein (CP29) (2):
- LOC102577524 (single-stranded DNA binding protein precursor)
- LOC102585227 (29 kDa ribonucleoprotein B, chloroplastic-like)

RNA processing > organelle machinery > plastidial mRNA stabilisation > ribonucleoprotein (CP31) (1):
LOC102598291

RNA processing > organelle machinery > plastidial mRNA stabilisation > ribonucleoprotein (CP33a) (1):
LOC102600250

RNA processing > organelle machinery > plastidial mRNA stabilisation > ribonucleoprotein (CP33b) (1):
LOC102600274
